# Cellular respiration > pyruvate oxidation > mitochondrial pyruvate dehydrogenase complex > component E1 heterodimer > subunit alpha

Organism: Malus domestica
Source: MapMan bin assignment (PLAZA 5.0)

Genes assigned to this bin (2):
- MD13G1084800
- MD16G1083900

Identifier: 2.2.1.1.1
Parent bin: Cellular respiration > pyruvate oxidation > mitochondrial pyruvate dehydrogenase complex > component E1 heterodimer
